MapMan bin: Amino acid metabolism > degradation > branched-chain amino acid > valine > methylmalonate-semialdehyde dehydrogenase
Species: Prasinoderma coloniale
Database: MapMan bin assignment (PLAZA 5.0)
Identifier: 4.2.7.6.2
Parent bin: Amino acid metabolism > degradation > branched-chain amino acid > valine

Genes assigned to this bin (1):
- PRCOL_00006980
